Glycine biosynthesis in Pseudoxanthomonas spadix BD-a59

Class: Amino-acid biosynthesis. Proteins placed by automatic annotation (unreviewed entries).

Sub-pathway: glycine from L-serine
Step 1 of 1: glycine hydroxymethyltransferase (EC 2.1.2.1). Genes: glyA (DSC_02770, G7UW94)
  (6R)-5,10-methylene-5,6,7,8-tetrahydrofolate + glycine + H2O = (6S)-5,6,7,8-tetrahydrofolate + L-serine [RHEA:15481]
